Sphingolipid metabolism in Haliaeetus albicilla

Class: Lipid metabolism. Proteins placed by automatic annotation (unreviewed entries).

Member: sphingomyelin phosphodiesterase (EC 3.1.4.12). Genes: Smpd3 (HALALB_R01859, A0A7K7NA72)
  a sphingomyelin + H2O = phosphocholine + an N-acylsphing-4-enine + H(+) [RHEA:19253]
  an N-(acyl)-sphingosylphosphocholine + H2O = an N-acyl-sphingoid base + phosphocholine + H(+) [RHEA:45300]
  1-hexadecanoyl-sn-glycero-3-phosphocholine + H2O = 1-hexadecanoyl-sn-glycerol + phosphocholine + H(+) [RHEA:41119]
  1-O-octadecyl-sn-glycero-3-phosphocholine + H2O = 1-O-octadecyl-sn-glycerol + phosphocholine + H(+) [RHEA:39923]
  a sphingosylphosphocholine + H2O = a sphingoid base + phosphocholine + H(+) [RHEA:45296]
  N-(hexadecanoyl)-sphing-4-enine-1-phosphocholine + H2O = N-hexadecanoylsphing-4-enine + phosphocholine + H(+) [RHEA:45644]
  N-(tetracosanoyl)-sphing-4-enine-1-phosphocholine + H2O = N-tetracosanoyl-sphing-4-enine + phosphocholine + H(+) [RHEA:45324]
  N-(15Z-tetracosenoyl)sphing-4-enine-1-phosphocholine + H2O = N-(15Z-tetracosenoyl)-sphing-4-enine + phosphocholine + H(+) [RHEA:45320]
Member: ceramidase (EC 3.5.1.23). Genes: Acer3 (HALALB_R07336, A0A7K7NQ44), Acer2 (HALALB_R04432, A0A7K7NRG5)
  an N-acylsphing-4-enine + H2O = sphing-4-enine + a fatty acid [RHEA:20856]
  N-(9Z-octadecenoyl)-sphing-4-enine + H2O = sphing-4-enine + (9Z)-octadecenoate [RHEA:41299]
  an N-acylsphinganine + H2O = sphinganine + a fatty acid [RHEA:33551]
Member. Genes: Cers3 (HALALB_R04127, A0A091NVJ0), Cers6 (HALALB_R07997, A0A7K7MY56), Cers1 (HALALB_R06324, A0A7K7NBS7), Cers4 (HALALB_R08175, A0A7K7NP11), Cers2 (HALALB_R12718, A0A7K7NQ82), Cers5 (HALALB_R02140, A0A7K7NUH9)
  sphinganine + octadecanoyl-CoA = N-(octadecanoyl)-sphinganine + CoA + H(+) [RHEA:36547]
Member. Genes: Ugcg (HALALB_R10440, A0A7K7NPT5)
  UDP-alpha-D-xylose + an N-acylsphing-4-enine = a beta-D-xylosyl-(1<->1')-N-acylsphing-4-enine + UDP + H(+) [RHEA:70243]
  N-(9Z-octadecenoyl)-sphing-4-enine + UDP-alpha-D-xylose = beta-D-xylosyl-(1<->1')-N-(9Z-octadecenoyl)-sphing-4-enine + UDP + H(+) [RHEA:70247]
Other members. Genes: Sptssb_0 (HALALB_R13759, A0A091PDL6), Sptssb_1 (HALALB_R15134, A0A7K7NH13), Sptssa (HALALB_R01297, A0A7K7NTZ2)
